Nucleotide excision repair - Enterococcus montenegrensis
KEGG pathway ems03420
Organism: Enterococcus montenegrensis (Prokaryotes > Bacteria > Bacilli > Enterococcus)
The steps and any description are KEGG's general ones. This genome's genes are matched to them by orthology.
Only part of this genome's gene assignments is listed here.
Class: Genetic Information Processing > Replication and repair

Nucleotide excision repair (NER) is a mechanism to recognize and repair bulky DNA damage caused by compounds, environmental carcinogens, and exposure to UV-light. In humans hereditary defects in the NER pathway are linked to at least three diseases: xeroderma pigmentosum (XP), Cockayne syndrome (CS), and trichothiodystrophy (TTD). The repair of damaged DNA involves at least 30 polypeptides within two different sub-pathways of NER known as transcription-coupled repair (TCR-NER) and global genome repair (GGR-NER). TCR refers to the expedited repair of lesions located in the actively transcribed strand of genes by RNA polymerase II (RNAP II). In GGR-NER the first step of damage recognition involves XPC-hHR23B complex together with XPE complex (in prokaryotes, uvrAB complex). The following steps of GGR-NER and TCR-NER are similar.

Genes:
* ligA (P3T75_06500): NAD-dependent DNA ligase LigA [K01972; EC 6.5.1.2]
* polA (P3T75_05945): DNA polymerase I [K02335; EC 2.7.7.7]
* P3T75_00780: AAA family ATPase [K03657; EC 5.6.2.4]
* pcrA (P3T75_06495): DNA helicase PcrA [K03657; EC 5.6.2.4]
* helD (P3T75_07495): RNA polymerase recycling motor HelD [K03657; EC 5.6.2.4]
* uvrA (P3T75_06355): excinuclease ABC subunit UvrA [K03701]
* uvrB (P3T75_06350): excinuclease ABC subunit UvrB [K03702]
* uvrC (P3T75_03950): excinuclease ABC subunit UvrC [K03703]
* P3T75_11620: GIY-YIG nuclease family protein [K03703]
* mfd (P3T75_12275): transcription-repair coupling factor [K03723; EC 5.6.2.4]
